Pyruvate metabolism in Andreprevotia lacus DSM 23236
Subsystem of EMBL GEMs Andreprevotia lacus DSM 23236, a genome-scale metabolic model of Andreprevotia lacus DSM 23236. It holds 14 reactions and 14 genes.
The model file names no subsystems; reactions are grouped by the subsystem or pathway that their identifiers have in BiGG, VMH, KEGG or MetaCyc, so a group may be only a fragment of its pathway.

1. Acetate kinase, EC 2.7.2.15
   Acetate + ATP ⇌ Acetyl phosphate + ADP  (cytosol)
   Genes: WP_084089443.1 or WP_084090671.1 or WP_084091220.1

2. Phosphotransacetylase, EC 2.3.1.8
   Acetyl-CoA + Phosphate ⇌ Acetyl phosphate + CoA  (cytosol)
   Genes: WP_084091221.1

3. Acetyl-CoA synthetase, EC 6.2.1.1
   Acetate + ATP + CoA → Acetyl-CoA + AMP + Diphosphate  (cytosol)
   Genes: WP_084091062.1

4. Acetaldehyde dehydrogenase (acetylating), EC 1.2.1.10
   Acetaldehyde + CoA + NAD+ ⇌ Acetyl-CoA + H+ + NADH  (cytosol)
   Genes: WP_084089458.1

5. Acetaldehyde dehydrogenase
   Acetyl-CoA + 2 H+ + 2 NADH → CoA + Ethanol + 2 NAD+  (cytosol)
   Genes: WP_084089458.1

6. Alcohol dehydrogenase (ethanol), EC 1.1.1.71
   Ethanol + NAD+ ⇌ Acetaldehyde + H+ + NADH  (cytosol)
   Genes: WP_084089458.1 or WP_084090470.1 or WP_084090995.1

7. Alcohol dehydrogenase  reverse rxn  acetaldehyde   ethanol, EC 1.1.1.71
   Acetaldehyde + H+ + NADH → Ethanol + NAD+  (cytosol)
   Genes: WP_084090995.1

8. Aldose reductase (acetol)
   Acetol + H+ + NADPH → (S)-Propane-1,2-diol + NADP+  (cytosol)

9. Lactate racemase, EC 5.1.2.1
   L-Lactate ⇌ D-Lactate  (cytosol)

10. D-lactate dehydrogenase, EC 1.1.1.28
   D-Lactate + NAD+ ⇌ H+ + NADH + Pyruvate  (cytosol)
   Genes: WP_084091250.1

11. Pyruvate formate lyase, EC 2.3.1.54
   CoA + Pyruvate → Acetyl-CoA + Formate  (cytosol)
   Genes: WP_084089462.1 or (WP_084089460.1 and WP_084089462.1)

12. Pyruvate decarboxylase, EC 4.1.1.1
   H+ + Pyruvate → Acetaldehyde + CO2  (cytosol)
   Genes: WP_084091486.1

13. D-Lactaldehyde NAD+ oxidoreductase (glutathione-formylating)
   Reduced glutathione + D-Lactaldehyde + NAD+ ⇌ H+ + (R)-S-Lactoylglutathione + NADH  (cytosol)
   Genes: WP_084091098.1

14. Oxaloacetate decarboxylase, EC 4.1.1.3
   H+ + Oxaloacetate → CO2 + Pyruvate  (cytosol)
   Genes: WP_084092494.1

Genes: WP_084089458.1, WP_084089443.1, WP_084090671.1, WP_084091220.1, WP_084091062.1, WP_084090995.1, WP_084090470.1, WP_084091098.1, WP_084091250.1, WP_084092494.1, WP_084089462.1, WP_084089460.1, WP_084091221.1, WP_084091486.1